A KEGG organism pathway
Organism: Allosphingosinicella flava (Prokaryotes > Bacteria > Alphaproteobacteria > Allosphingosinicella)
Genes are placed on KEGG's reference pathway by orthology. The organism may not use every step.

Reaction sequence 1 (genes listed for only part of it)
1. Geranylgeranyl diphosphate => Prephytoene diphosphate. 2 Geranylgeranyl diphosphate <=> Diphosphate + Prephytoene diphosphate (R02065, EC 2.5.1.32). Catalysed by 15-cis-phytoene synthase: IC614_09230.
2. Prephytoene diphosphate => 15-cis-Phytoene. Prephytoene diphosphate <=> Diphosphate + 15-cis-Phytoene (R04218, EC 2.5.1.32). Catalysed by 15-cis-phytoene synthase: IC614_09230.
3. 15-cis-Phytoene => 15,9'-dicis-Phytofluene. Reaction R09653. No gene is listed for this step.
4. 15,9'-dicis-Phytofluene => 9,15,9'-tricis-zeta-Carotene. Reaction R09654. No gene is listed for this step.
5. 9,15,9'-tricis-zeta-Carotene => 9,9'-dicis-zeta-Carotene. Reaction R09655. No gene is listed for this step.
6. 9,9'-dicis-zeta-Carotene => 7,9,9'-tricis-Neurosporene. Reaction R09656. No gene is listed for this step.
7. 7,9,9'-tricis-Neurosporene => 7,9,7',9'-tetracis-Lycopene. Reaction R09658. No gene is listed for this step.
8. 7,9,7',9'-tetracis-Lycopene => Lycopene. Reaction R07512. No gene is listed for this step.
9. From the product of step 2: 15-cis-Phytoene => all-trans-Phytofluene. 15-cis-Phytoene + Acceptor <=> all-trans-Phytofluene + Reduced acceptor (R09692, EC 1.3.99.28, 1.3.99.29, 1.3.99.31). Catalysed by phytoene desaturase: IC614_09235.
10. all-trans-Phytofluene => all-trans-zeta-Carotene. all-trans-Phytofluene + Acceptor <=> all-trans-zeta-Carotene + Reduced acceptor (R04787, EC 1.3.99.28, 1.3.99.29, 1.3.99.31). Catalysed by phytoene desaturase: IC614_09235.
11. all-trans-zeta-Carotene => all-trans-Neurosporene. all-trans-zeta-Carotene + Reduced acceptor + Oxygen <=> all-trans-Neurosporene + 2 H2O + Acceptor (R04798, EC 1.3.99.26, 1.3.99.28, 1.3.99.31). Catalysed by phytoene desaturase: IC614_09235.
12. all-trans-Neurosporene => Lycopene. all-trans-Neurosporene + Reduced acceptor + Oxygen <=> Lycopene + Acceptor + 2 H2O (R04800, EC 1.3.99.26, 1.3.99.31). Catalysed by phytoene desaturase: IC614_09235.

Reaction sequence 2
1. Lycopene <=> gamma-Carotene (R05341, EC 5.5.1.19). Catalysed by lycopene beta-cyclase: crtY (IC614_09240).
2. gamma-Carotene <=> beta-Carotene (R03824, EC 5.5.1.19). Catalysed by lycopene beta-cyclase: crtY.
3. beta-Carotene => beta-Cryptoxanthin. beta-Carotene + 2 Reduced ferredoxin + H+ + Oxygen <=> beta-Cryptoxanthin + 2 Oxidized ferredoxin + H2O (R07558, EC 1.14.15.24). Catalysed by beta-carotene 3-hydroxylase: IC614_09225.
4. beta-Cryptoxanthin => Zeaxanthin. beta-Cryptoxanthin + 2 Reduced ferredoxin + H+ + Oxygen <=> Zeaxanthin + 2 Oxidized ferredoxin + H2O (R07559, EC 1.14.15.24). Catalysed by beta-carotene 3-hydroxylase: IC614_09225.

Reaction sequence 3 (genes listed for only part of it)
1. Lycopene => delta-Carotene. Reaction R06963. No gene is listed for this step.
2. delta-Carotene <=> alpha-Carotene (R06962, EC 5.5.1.19). Catalysed by lycopene beta-cyclase: crtY.
3. alpha-Carotene => Zeinoxanthin. alpha-Carotene + 2 Reduced ferredoxin + H+ + Oxygen <=> Zeinoxanthin + 2 Oxidized ferredoxin + H2O (R07530, EC 1.14.15.24). Catalysed by beta-carotene 3-hydroxylase: IC614_09225.
4. Zeinoxanthin => Lutein. Reaction R07531. No gene is listed for this step.

Further reactions
  Canthaxanthin => Phoenicoxanthin. Canthaxanthin + 2 Reduced ferredoxin + H+ + Oxygen <=> Phoenicoxanthin + 2 Oxidized ferredoxin + H2O (R07568, EC 1.14.15.24). Catalysed by beta-carotene 3-hydroxylase: IC614_09225.
  Phoenicoxanthin => Astaxanthin. Phoenicoxanthin + 2 Reduced ferredoxin + H+ + Oxygen <=> Astaxanthin + 2 Oxidized ferredoxin + H2O (R07572, EC 1.14.15.24). Catalysed by beta-carotene 3-hydroxylase: IC614_09225.
  Prephytoene diphosphate => 15-cis-Phytoene. Prephytoene diphosphate <=> all-trans-Phytoene + Diphosphate (R07270, EC 2.5.1.32). Catalysed by 15-cis-phytoene synthase: IC614_09230.
  all-trans-Neurosporene <=> beta-Zeacarotene (R04801, EC 5.5.1.19). Catalysed by lycopene beta-cyclase: crtY.
  beta-Zeacarotene <=> 7,8-Dihydro-beta-carotene (R07856, EC 5.5.1.19). Catalysed by lycopene beta-cyclase: crtY.
  alpha-Cryptoxanthin => Lutein. alpha-Cryptoxanthin + 2 Reduced ferredoxin + H+ + Oxygen <=> Lutein + 2 Oxidized ferredoxin + H2O (R07851, EC 1.14.15.24). Catalysed by beta-carotene 3-hydroxylase: IC614_09225.
  Echinenone => 3'-Hydroxyechinenone. Echinenone + 2 Reduced ferredoxin + H+ + Oxygen <=> 3'-Hydroxyechinenone + 2 Oxidized ferredoxin + H2O (R07561, EC 1.14.15.24). Catalysed by beta-carotene 3-hydroxylase: IC614_09225.
  3'-Hydroxyechinenone => Adonixanthin. 3'-Hydroxyechinenone + 2 Reduced ferredoxin + H+ + Oxygen <=> Adonixanthin + 2 Oxidized ferredoxin + H2O (R07569, EC 1.14.15.24). Catalysed by beta-carotene 3-hydroxylase: IC614_09225.
  Echinenone => 3-Hydroxyechinenone. Echinenone + 2 Reduced ferredoxin + H+ + Oxygen <=> 3-Hydroxyechinenone + 2 Oxidized ferredoxin + H2O (R07562, EC 1.14.15.24). Catalysed by beta-carotene 3-hydroxylase: IC614_09225.
  3-Hydroxyechinenone => Adonixanthin. 3-Hydroxyechinenone + 2 Reduced ferredoxin + H+ + Oxygen <=> Adonixanthin + 2 Oxidized ferredoxin + H2O (R07570, EC 1.14.15.24). Catalysed by beta-carotene 3-hydroxylase: IC614_09225.

Name of this pathway: Carotenoid biosynthesis - Allosphingosinicella flava
KEGG pathway sflv00906
Class: Metabolism > Metabolism of terpenoids and polyketides

Modules complete in this genome
  Lycopene biosynthesis, geranylgeranyl-PP => lycopene (M00097)
  Zeaxanthin biosynthesis, lycopene => beta-carotene => zeaxanthin (M01045)
